Selenocompound metabolism - Variovorax boronicumulans
KEGG pathway vbo00450
Organism: Variovorax boronicumulans (Prokaryotes > Bacteria > Betaproteobacteria > Variovorax)
The steps and any description are KEGG's general ones. This genome's genes are matched to them by orthology.
Class: Metabolism > Metabolism of other amino acids

Reactions
- Hydrogen selenide => Selenophosphoric acid. ATP + Hydrogen selenide + H2O <=> AMP + Selenophosphoric acid + Orthophosphate (R03595, EC 2.7.9.3). Catalysed by selenide, water dikinase: CKY39_07510.
- Selenate => Adenylyl selenate. ATP + Selenate <=> Diphosphate + Adenylyl selenate (R04929, EC 2.7.7.4). Catalysed by sulfate adenylyltransferase subunit 1: CKY39_18835; sulfate adenylyltransferase subunit 2: CKY39_18830.
- L-Selenocystathionine => Selenohomocysteine. L-Selenocystathionine + H2O <=> Selenohomocysteine + Ammonia + Pyruvate (R04941, EC 4.4.1.13). Catalysed by cysteine-S-conjugate beta-lyase: CKY39_05655, CKY39_19980.
- Selenohomocysteine => L-Selenomethionine. Selenohomocysteine + 5-Methyltetrahydropteroyltri-L-glutamate <=> L-Selenomethionine + Tetrahydropteroyltri-L-glutamate (R09365, EC 2.1.1.13, 2.1.1.14). Catalysed by 5-methyltetrahydrofolate--homocysteine methyltransferase: CKY39_01070, CKY39_01100; 5-methyltetrahydropteroyltriglutamate--homocysteine methyltransferase: CKY39_14325.
- L-Selenomethionine => Selenomethionyl-tRNA(Met). ATP + L-Selenomethionine + tRNA(Met) <=> AMP + Diphosphate + Selenomethionyl-tRNA(Met) (R04773, EC 6.1.1.10). Catalysed by methionyl-tRNA synthetase: CKY39_07385.
- Selenite => Hydrogen selenide. Hydrogen selenide + 3 NADP+ + 3 H2O <=> Selenite + 3 NADPH + 5 H+ (R03596, EC 1.8.1.9). Catalysed by thioredoxin reductase (NADPH): CKY39_18845, CKY39_19465, trxB (CKY39_26480).
- Methylselenic acid => Methaneselenol. 2 NADPH + 2 H+ + Methylselenic acid <=> 2 NADP+ + 2 H2O + Methaneselenol (R09372, EC 1.8.1.9). Catalysed by thioredoxin reductase (NADPH): CKY39_18845, CKY39_19465, trxB.
